A KEGG organism pathway
Organism: Flavisolibacter tropicus (Prokaryotes > Bacteria > Bacteroidota > Flavisolibacter)
The steps and any description are KEGG's general ones. This genome's genes are matched to them by orthology.

## Reaction sequence 1 (genes listed for only part of it)
Step 1: Acetyl-CoA => Pyruvate. 2 Reduced ferredoxin + Acetyl-CoA + CO2 + 2 H+ <=> 2 Oxidized ferredoxin + Pyruvate + CoA (R01196, EC 1.2.7.11). Catalysed by 2-oxoglutarate/2-oxoacid ferredoxin oxidoreductase subunit alpha: SY85_12605; 2-oxoglutarate/2-oxoacid ferredoxin oxidoreductase subunit beta: SY85_13365.
Step 2: Pyruvate => Phosphoenolpyruvate. ATP + Pyruvate + H2O <=> AMP + Phosphoenolpyruvate + Orthophosphate (R00199, EC 2.7.9.2). Catalysed by pyruvate, water dikinase: SY85_02695.
Step 3: Phosphoenolpyruvate => Oxaloacetate. Orthophosphate + Oxaloacetate <=> H2O + Phosphoenolpyruvate + CO2 (R00345, EC 4.1.1.31). Catalysed by phosphoenolpyruvate carboxylase: SY85_00700.
Alternative to steps 2-3: Pyruvate => Oxaloacetate. ATP + Pyruvate + HCO3- <=> ADP + Orthophosphate + Oxaloacetate (R00344, EC 6.4.1.1). Catalysed by pyruvate carboxylase: SY85_23020.
Step 4: Oxaloacetate => (S)-Malate. (S)-Malate + NAD+ <=> Oxaloacetate + NADH + H+ (R00342, EC 1.1.1.37). Catalysed by malate dehydrogenase: SY85_22665.
Step 5: (S)-Malate <=> Fumarate. (S)-Malate <=> Fumarate + H2O (R01082, EC 4.2.1.2). Catalysed by fumarate hydratase, class II: fumC (SY85_11895).
Step 6: Fumarate <=> Succinate. Quinone + Succinate <=> Hydroquinone + Fumarate (R02164, EC 1.3.5.1). Catalysed by succinate dehydrogenase flavoprotein subunit: sdhA (SY85_00120); succinate dehydrogenase iron-sulfur subunit: SY85_00125; succinate dehydrogenase cytochrome b subunit: SY85_00115.
Step 7: Succinate => Succinyl-CoA. ATP + Succinate + CoA <=> ADP + Orthophosphate + Succinyl-CoA (R00405, EC 6.2.1.5). Catalysed by succinyl-CoA synthetase alpha subunit: SY85_07525; succinyl-CoA synthetase beta subunit: sucC (SY85_06365).
Step 8: Succinyl-CoA => 2-Oxoglutarate. 2 Reduced ferredoxin + Succinyl-CoA + CO2 + 2 H+ <=> 2 Oxidized ferredoxin + 2-Oxoglutarate + CoA (R01197, EC 1.2.7.11, 1.2.7.3). Catalysed by 2-oxoglutarate/2-oxoacid ferredoxin oxidoreductase subunit alpha: SY85_12605; 2-oxoglutarate/2-oxoacid ferredoxin oxidoreductase subunit beta: SY85_13365.
Step 9: 2-Oxoglutarate => Isocitrate. Isocitrate + NADP+ <=> 2-Oxoglutarate + CO2 + NADPH + H+ (R00267, EC 1.1.1.42). Catalysed by isocitrate dehydrogenase: SY85_06700, SY85_20505.
Step 10: Isocitrate => cis-Aconitate. Isocitrate <=> cis-Aconitate + H2O (R01900, EC 4.2.1.3). Catalysed by aconitate hydratase A / 2-methylisocitrate dehydratase: SY85_06760.
Step 11: cis-Aconitate => Citrate. Citrate <=> cis-Aconitate + H2O (R01325, EC 4.2.1.3). Catalysed by aconitate hydratase A / 2-methylisocitrate dehydratase: SY85_06760.
Step 12: Citrate => (3S)-Citryl-CoA. Reaction R01322. No gene is listed for this step.
Step 13: (3S)-Citryl-CoA => Oxaloacetate + Acetyl-CoA. Reaction R00354. No gene is listed for this step.

## Further reactions
Acetyl-CoA => Malonyl-CoA. ATP + Acetyl-CoA + HCO3- <=> ADP + Orthophosphate + Malonyl-CoA (R00742, EC 6.4.1.2). Catalysed by acetyl-CoA carboxylase, biotin carboxylase subunit: SY85_22690; acetyl-CoA carboxylase carboxyl transferase subunit alpha: SY85_22570; acetyl-CoA carboxylase carboxyl transferase subunit beta: SY85_04140; acetyl-CoA carboxylase biotin carboxyl carrier protein: SY85_22685.
(S)-Methylmalonyl-CoA => (R)-Methylmalonyl-CoA. (R)-Methylmalonyl-CoA <=> (S)-Methylmalonyl-CoA (R02765, EC 5.1.99.1). Catalysed by methylmalonyl-CoA/ethylmalonyl-CoA epimerase: SY85_11950.
(R)-Methylmalonyl-CoA <=> Succinyl-CoA (R00833, EC 5.4.99.2). Catalysed by methylmalonyl-CoA mutase, N-terminal domain: SY85_03960; methylmalonyl-CoA mutase, C-terminal domain: SY85_11865.
Acetoacetyl-CoA => Acetyl-CoA. 2 Acetyl-CoA <=> CoA + Acetoacetyl-CoA (R00238, EC 2.3.1.9). Catalysed by acetyl-CoA C-acetyltransferase: SY85_02320.
10-Formyltetrahydrofolate => 5,10-Methenyltetrahydrofolate. 5,10-Methenyltetrahydrofolate + H2O <=> 10-Formyltetrahydrofolate + H+ (R01655, EC 3.5.4.9). Catalysed by methylenetetrahydrofolate dehydrogenase (NADP+) / methenyltetrahydrofolate cyclohydrolase: SY85_21205.
5,10-Methenyltetrahydrofolate => 5,10-Methylenetetrahydrofolate. 5,10-Methylenetetrahydrofolate + NADP+ <=> 5,10-Methenyltetrahydrofolate + NADPH (R01220, EC 1.5.1.5). Catalysed by methylenetetrahydrofolate dehydrogenase (NADP+) / methenyltetrahydrofolate cyclohydrolase: SY85_21205.
5,10-Methylenetetrahydrofolate => 5-Methyltetrahydrofolate. 5-Methyltetrahydrofolate + NAD+ <=> 5,10-Methylenetetrahydrofolate + NADH + H+ (R07168, EC 1.5.1.54). Catalysed by methylenetetrahydrofolate reductase (NADH): SY85_12495.
Acetate => Acetyl-CoA. ATP + Acetate + CoA <=> AMP + Diphosphate + Acetyl-CoA (R00235, EC 6.2.1.1). Catalysed by acetyl-CoA synthetase: SY85_12310.

This pathway is Carbon fixation pathways in prokaryotes - Flavisolibacter tropicus.
KEGG pathway fla00720
Class: Metabolism > Energy metabolism
